A KEGG organism pathway
Organism: Hibiscus syriacus (Rose-of-Sharon) (Eukaryotes > Plants > Eudicots > Mallow family)
Genes are placed on KEGG's reference pathway by orthology. The organism may not use every step.

Interactions and regulation (reference wiring, genes placed by orthology):
Key: -> activation, -| inhibition, => induced expression, =| repressed expression, --- binding, -+- dissociation, ..> indirect effect, -/- lost interaction, ... state change.
120185636 [RAPTOR]/120212670 [RAPTOR]/120218125 [RAPTOR] --- 120128062 [MTOR]/120176016 [MTOR]
120128062 [MTOR]/120176016 [MTOR] --- 120126074 [MLST8]/120135494 [MLST8]/120139752 [MLST8]
the complex of 120185636 [RAPTOR]/120212670 [RAPTOR]/120218125 [RAPTOR] + 120128062 [MTOR]/120176016 [MTOR] + 120126074 [MLST8]/120135494 [MLST8]/120139752 [MLST8] -| the complex of 120113816 [ULK2]/120162665 [ULK2]/120188145 [ULK2] + 120144466 [ATG13] group (120144466 [ATG13], 120147717 [ATG13], 120155350 [ATG13], 120165604 [ATG13], 120186912 [ATG13]) + 120132316 [ATG11]/120156915 [ATG11] + 120125726 [ATG101] group (120125726 [ATG101], 120126930 [ATG101], 120130718 [ATG101], 120138096 [ATG101], 120205511 [ATG101]) (phosphorylation)
the complex of 120185636 [RAPTOR]/120212670 [RAPTOR]/120218125 [RAPTOR] + 120128062 [MTOR]/120176016 [MTOR] + 120126074 [MLST8]/120135494 [MLST8]/120139752 [MLST8] -> 120158594 [IGBP1]/120163171 [IGBP1]
120158594 [IGBP1]/120163171 [IGBP1] -> 120116538 [PPP2C] group (120116538 [PPP2C], 120116783 [PPP2C], 120117881 [PPP2C], 120129040 [PPP2C], 120132541 [PPP2C], 120135754 [PPP2C], 120136615 [PPP2C], 120140743 [PPP2C], 120142381 [PPP2C], 120161590 [PPP2C], 120185919 [PPP2C], 120189303 [PPP2C], 120200186 [PPP2C], 120200378 [PPP2C], 120200807 [PPP2C], 120201725 [PPP2C], 120207103 [PPP2C])
120116538 [PPP2C] group -| the complex of 120113816 [ULK2]/120162665 [ULK2]/120188145 [ULK2] + 120144466 [ATG13] group + 120132316 [ATG11]/120156915 [ATG11] + 120125726 [ATG101] group (dephosphorylation)
120113816 [ULK2]/120162665 [ULK2]/120188145 [ULK2] -> 120144466 [ATG13] group
120144466 [ATG13] group --- 120125726 [ATG101] group; 120132316 [ATG11]/120156915 [ATG11]
120132316 [ATG11]/120156915 [ATG11] --- 120125726 [ATG101] group
120134413 [PIK3C3]/120211571 [PIK3C3] -> 1-Phosphatidyl-D-myo-inositol (phosphorylation)
120130847 [ATG10L]/120200967 [ATG10L] -> 120119184 [ATG12]/120191695 [ATG12]
120139001 [ATG5] group (120139001 [ATG5], 120177078 [ATG5], 120196901 [ATG5], 120197097 [ATG5]) --- 120119184 [ATG12]/120191695 [ATG12]
120155052 [ATG16L1]/120178381 [ATG16L1]/120184860 [ATG16L1] --- the complex of 120119184 [ATG12]/120191695 [ATG12] + 120139001 [ATG5] group
the complex of 120155052 [ATG16L1]/120178381 [ATG16L1]/120184860 [ATG16L1] + 120119184 [ATG12]/120191695 [ATG12] + 120139001 [ATG5] group -> 120114990 [GABARAP] group (120114990 [GABARAP], 120119766 [GABARAP], 120127453 [GABARAP], 120133004 [GABARAP], 120134111 [GABARAP], 120135193 [GABARAP], 120137022 [GABARAP], 120141259 [GABARAP], 120170553 [GABARAP], 120170878 [GABARAP], 120172487 [GABARAP], 120174830 [GABARAP], 120183495 [GABARAP], 120186232 [GABARAP], 120187377 [GABARAP], 120188634 [GABARAP], 120189140 [GABARAP], 120191920 [GABARAP], 120197204 [GABARAP], 120202589 [GABARAP], 120206167 [GABARAP], 120206195 [GABARAP], 120208736 [GABARAP], 120211479 [GABARAP]) (indirect effect)
the complex of 120155052 [ATG16L1]/120178381 [ATG16L1]/120184860 [ATG16L1] + 120119184 [ATG12]/120191695 [ATG12] + 120139001 [ATG5] group -> 120128506 [ATG3] group (120128506 [ATG3], 120164246 [ATG3], 120199148 [ATG3], 120199569 [ATG3])
120128506 [ATG3] group -> 120114990 [GABARAP] group
120118584 [ATG4]/120122891 [ATG4]/120147689 [ATG4] -> 120114990 [GABARAP] group
120118584 [ATG4]/120122891 [ATG4]/120147689 [ATG4] -| the complex of 120114990 [GABARAP] group + Phosphatidylethanolamine
120175463 [ATG7]/120190409 [ATG7] -> 120119184 [ATG12]/120191695 [ATG12]; 120114990 [GABARAP] group

Genes:
120134413: phosphatidylinositol 3-kinase, root isoform-like isoform X1 [K00914; EC 2.7.1.137]
120211571: phosphatidylinositol 3-kinase, root isoform [K00914; EC 2.7.1.137]
120116538: serine/threonine-protein phosphatase PP2A catalytic subunit-like isoform X1 [K04382; EC 3.1.3.16]
120116783: serine/threonine-protein phosphatase PP2A-4 catalytic subunit-like isoform X1 [K04382; EC 3.1.3.16]
120117881: serine/threonine-protein phosphatase PP2A-2 catalytic subunit-like [K04382; EC 3.1.3.16]
120129040: serine/threonine-protein phosphatase PP2A-4 catalytic subunit-like isoform X1 [K04382; EC 3.1.3.16]
120132541: serine/threonine-protein phosphatase PP2A catalytic subunit-like [K04382; EC 3.1.3.16]
120135754: serine/threonine-protein phosphatase PP2A catalytic subunit [K04382; EC 3.1.3.16]
120136615: serine/threonine-protein phosphatase PP2A-3 catalytic subunit-like [K04382; EC 3.1.3.16]
120140743: serine/threonine-protein phosphatase PP2A catalytic subunit-like [K04382; EC 3.1.3.16]
120142381: serine/threonine-protein phosphatase PP2A catalytic subunit-like isoform X1 [K04382; EC 3.1.3.16]
120161590: serine/threonine-protein phosphatase PP2A-4 catalytic subunit-like isoform X1 [K04382; EC 3.1.3.16]
120185919: serine/threonine-protein phosphatase PP2A catalytic subunit-like [K04382; EC 3.1.3.16]
120189303: serine/threonine-protein phosphatase PP2A catalytic subunit isoform X1 [K04382; EC 3.1.3.16]
120200186: serine/threonine-protein phosphatase PP2A catalytic subunit-like [K04382; EC 3.1.3.16]
120200378: serine/threonine-protein phosphatase PP2A-4 catalytic subunit-like isoform X1 [K04382; EC 3.1.3.16]
120200807: serine/threonine-protein phosphatase PP2A-4 catalytic subunit-like [K04382; EC 3.1.3.16]
120201725: serine/threonine-protein phosphatase PP2A-2 catalytic subunit isoform X1 [K04382; EC 3.1.3.16]
120207103: serine/threonine-protein phosphatase PP2A catalytic subunit-like [K04382; EC 3.1.3.16]
120128062: serine/threonine-protein kinase TOR-like isoform X1 [K07203; EC 2.7.11.1]
120176016: serine/threonine-protein kinase TOR-like isoform X1 [K07203; EC 2.7.11.1]
120185636: regulatory-associated protein of TOR 1-like [K07204]
120212670: regulatory-associated protein of TOR 1-like [K07204]
120218125: regulatory-associated protein of TOR 1-like isoform X1 [K07204]
120126074: target of rapamycin complex subunit LST8-1 [K08266]
120135494: target of rapamycin complex subunit LST8-1-like isoform X1 [K08266]
120139752: target of rapamycin complex subunit LST8-1-like [K08266]
120113816: serine/threonine-protein kinase ATG1c-like [K08269; EC 2.7.11.1]
120162665: serine/threonine-protein kinase ATG1c-like isoform X1 [K08269; EC 2.7.11.1]
120188145: serine/threonine-protein kinase ATG1c-like [K08269; EC 2.7.11.1]
120132316: autophagy-related protein 11-like [K08330]
120156915: autophagy-related protein 11-like [K08330]
120144466: autophagy-related protein 13b-like [K08331]
120147717: autophagy-related protein 13b-like [K08331]
120155350: autophagy-related protein 13a-like isoform X1 [K08331]
120165604: autophagy-related protein 13b-like [K08331]
120186912: autophagy-related protein 13a-like [K08331]
120207335: LOW QUALITY PROTEIN: serine/threonine-protein kinase VPS15-like [K08333; EC 2.7.11.1]
120218821: serine/threonine-protein kinase VPS15-like [K08333; EC 2.7.11.1]
120153422: beclin-1-like protein isoform X1 [K08334]
120199457: beclin-1-like protein [K08334]
120119184: ubiquitin-like protein ATG12 [K08336]
120191695: ubiquitin-like protein ATG12 [K08336]
120175463: ubiquitin-like modifier-activating enzyme atg7 [K08337]
120190409: LOW QUALITY PROTEIN: ubiquitin-like modifier-activating enzyme atg7 [K08337]
120139001: autophagy protein 5-like [K08339]
120177078: autophagy protein 5-like isoform X1 [K08339]
120196901: autophagy protein 5-like [K08339]
120197097: autophagy protein 5-like [K08339]
120114990: autophagy-related protein 8i-like [K08341]
120119766: autophagy-related protein 8f-like isoform X1 [K08341]
120127453: autophagy-related protein 8C [K08341]
120133004: autophagy-related protein 8i-like [K08341]
120134111: autophagy-related protein 8C-like [K08341]
120135193: autophagy-related protein 8f [K08341]
120137022: autophagy-related protein 8C-like [K08341]
120141259: autophagy-related protein 8i-like [K08341]
120170553: autophagy-related protein 8C-like [K08341]
120170878: autophagy-related protein 8C-like [K08341]
120172487: autophagy-related protein 8f-like [K08341]
120174830: autophagy-related protein 8C-like [K08341]
120183495: autophagy-related protein 8C-like [K08341]
120186232: autophagy-related protein 8f-like [K08341]
120187377: autophagy-related protein 8i-like [K08341]
120188634: autophagy-related protein 8f-like [K08341]
120189140: autophagy-related protein 8f-like isoform X1 [K08341]
120191920: autophagy-related protein 8f-like [K08341]
120197204: autophagy-related protein 8C-like [K08341]
120202589: autophagy-related protein 8f-like [K08341]
120206167: autophagy-related protein 8i-like [K08341]
120206195: autophagy-related protein 8i-like [K08341]
120208736: autophagy-related protein 8C-like [K08341]
120211479: gamma-aminobutyric acid receptor-associated protein-like 2 isoform X1 [K08341]
120118584: cysteine protease ATG4-like isoform X1 [K08342; EC 3.4.22.-]
120122891: cysteine protease ATG4-like [K08342; EC 3.4.22.-]
120147689: cysteine protease ATG4-like isoform X1 [K08342; EC 3.4.22.-]
120128506: autophagy-related protein 3-like isoform X1 [K08343]
120164246: autophagy-related protein 3 [K08343]
120199148: autophagy-related protein 3-like [K08343]
120199569: autophagy-related protein 3-like [K08343]
120158594: PP2A regulatory subunit TAP46-like [K17606]
120163171: PP2A regulatory subunit TAP46-like [K17606]
120130847: ubiquitin-like-conjugating enzyme ATG10 [K17888]
120200967: ubiquitin-like-conjugating enzyme ATG10 [K17888]
120155052: autophagy-related protein 16-like [K17890]
120178381: autophagy-related protein 16-like isoform X1 [K17890]
120184860: autophagy-related protein 16-like isoform X1 [K17890]
120178098: LOW QUALITY PROTEIN: autophagy-related protein 2-like [K17906]
120207635: autophagy-related protein 2-like [K17906]
120136898: autophagy-related protein 9-like [K17907]
120143579: autophagy-related protein 9-like [K17907]
120158217: autophagy-related protein 9-like [K17907]
120177138: LOW QUALITY PROTEIN: autophagy-related protein 9 [K17907]
120124147: autophagy-related protein 18b-like isoform X1 [K17908]
120125726: autophagy-related protein 101-like [K19730]
120126930: autophagy-related protein 101-like isoform X1 [K19730]
120130718: autophagy-related protein 101-like isoform X1 [K19730]
120138096: autophagy-related protein 101-like isoform X1 [K19730]
120205511: autophagy-related protein 101-like isoform X1 [K19730]

This pathway is Autophagy - other - Hibiscus syriacus (Rose-of-Sharon).
KEGG pathway hsyr04136
Class: Cellular Processes > Transport and catabolism

Autophagy is a degradative pathway for the removal of cytoplasmic materials in eukaryotic cells, and is characterized by the formation of a double-membrane structure called the autophagosome, either in a housekeeping capacity or during stress and senescence. The process of autophagy could be divided into several stages: induction, vesicle nucleation, elongation and closure, and fusion and digestion. Most essential autophagic machineries are conserved throughout eukaryotes (see map04140 for animals and map04138 for fungi). This map is for other eukaryotes including plants and protists, where autophagy related genes (ATGs) play similar roles in the life cycle. However, autophagy has been relatively less studied in lower eukaryotes.
